Organism: Pseudideonella sakaiensis. Proteins placed by automatic annotation (unreviewed entries).

Member: molybdopterin synthase (EC 2.8.1.12). Genes: ISF6_1315 (A0A0K8NYR3)
  2 [molybdopterin-synthase sulfur-carrier protein]-C-terminal-Gly-aminoethanethioate + cyclic pyranopterin phosphate + H2O = molybdopterin + 2 [molybdopterin-synthase sulfur-carrier protein]-C-terminal Gly-Gly + 2 H(+) [RHEA:26333]
Member: molybdopterin adenylyltransferase (EC 2.7.7.75). Genes: ISF6_5465 (A0A0K8NWI3)
  molybdopterin + ATP + H(+) = adenylyl-molybdopterin + diphosphate [RHEA:31331]
Member: molybdopterin molybdotransferase (EC 2.10.1.1). Genes: ISF6_1313 (A0A0K8P035)
  adenylyl-molybdopterin + molybdate = Mo-molybdopterin + AMP + H(+) [RHEA:35047]
Member: GTP 3',8-cyclase (EC 4.1.99.22). Genes: moaA (ISF6_4842, A0A0K8P795)
  GTP + AH2 + S-adenosyl-L-methionine = (8S)-3',8-cyclo-7,8-dihydroguanosine 5'-triphosphate + 5'-deoxyadenosine + L-methionine + A + H(+) [RHEA:49576]
Member: cyclic pyranopterin monophosphate synthase (EC 4.6.1.17). Genes: moaC (ISF6_5347, A0A0K8P8G0)
  (8S)-3',8-cyclo-7,8-dihydroguanosine 5'-triphosphate = cyclic pyranopterin phosphate + diphosphate [RHEA:49580]

Pathway: molybdopterin biosynthesis (cofactor biosynthesis) in Pseudideonella sakaiensis.
